MapMan bin: RNA biosynthesis > transcriptional regulation > Homeobox  transcription factor superfamily > transcription factor (WOX)
Species: Triticum dicoccoides
Database: MapMan bin assignment (PLAZA 5.0)
Identifier: 15.5.3.6
Parent bin: RNA biosynthesis > transcriptional regulation > Homeobox  transcription factor superfamily

Genes assigned to this bin (21):
LOC119281706, LOC119305430, TRIDC3BG055520, LOC119361917, TRIDC2BG078290, TRIDC3AG051570, LOC119293660, TRIDC3AG049280, TRIDC3BG011840, LOC119267151, LOC119319476, TRIDC3AG037080, LOC119297217, TRIDC3AG051560, TRIDC5AG013020, LOC119358936, LOC119288821, LOC119305281, TRIDC3AG008680, TRIDC2AG072250, TRIDC3BG059490
